Organism: Azospirillum doebereinerae. Proteins placed by automatic annotation (unreviewed entries).

Sub-pathway: N-formimidoyl-L-glutamate from L-histidine
Step 1 of 3: histidine ammonia-lyase (EC 4.3.1.3). Genes: hutH (EJ913_23135, A0A3S0WSE7)
  L-histidine = trans-urocanate + NH4(+) [RHEA:21232]
Step 2 of 3: urocanate hydratase (EC 4.2.1.49). Genes: hutU (EJ913_23115, A0A3S0X8Q0)
  4-imidazolone-5-propanoate = trans-urocanate + H2O [RHEA:13101]
Step 3 of 3: imidazolonepropionase (EC 3.5.2.7). Genes: hutI (EJ913_23125, A0A433J3Q5)
  4-imidazolone-5-propanoate + H2O = N-formimidoyl-L-glutamate [RHEA:23660]

Pathway: L-histidine degradation into L-glutamate (amino-acid degradation) in Azospirillum doebereinerae.
